EMBL GEMs Tenacibaculum ovolyticum DSM 18103: Citric Acid Cycle
Organism: Tenacibaculum ovolyticum DSM 18103
11 reactions and 9 genes.
The model file names no subsystems; reactions are grouped by the subsystem or pathway that their identifiers have in BiGG, VMH, KEGG or MetaCyc, so a group may be only a fragment of its pathway.

reaction | equation | compartment | EC | gene rule | PMID
AKGDb: Oxoglutarate dehydrogenase (dihydrolipoamide S-succinyltransferase) | CoA + S Succinyldihydrolipoamide -> Succinyl-CoA + Dihydrolipoamide | cytosol | 2.3.1.61 | WP_028889354.1 | -
SUCOAS: Succinyl-CoA synthetase (ADP-forming) | ATP + CoA + Succinate <-> ADP + Phosphate + Succinyl-CoA | cytosol | 6.2.1.5 | WP_028888000.1 and WP_028889139.1 | -
FUM: Fumarase | Fumarate + H2O <-> L-Malate | cytosol | 4.2.1.2 | WP_028888804.1 | -
MDH: Malate dehydrogenase | L-Malate + NAD+ <-> H+ + NADH + Oxaloacetate | cytosol | 1.1.1.37 | WP_028890128.1 | -
CS: Citrate synthase | Acetyl-CoA + H2O + Oxaloacetate -> Citrate + CoA + H+ | cytosol | 2.3.3.3 | WP_028887446.1 | -
ACONT: Aconitase | Citrate <-> Isocitrate | cytosol | 4.2.1.3 | WP_028889553.1 | -
ACONTb: Aconitase (half-reaction B, Isocitrate hydro-lyase) | Cis-Aconitate + H2O <-> Isocitrate | cytosol | 4.2.1.3 | WP_028889553.1 | -
ICDHyr: Isocitrate dehydrogenase (NADP) | Isocitrate + NADP+ <-> 2-Oxoglutarate + CO2 + NADPH | cytosol | 1.1.1.42 | WP_028889429.1 | -
ACONTa: Aconitase (half-reaction A, Citrate hydro-lyase) | Citrate <-> Cis-Aconitate + H2O | cytosol | 4.2.1.3 | WP_028889553.1 | -
MDH2: Malate dehydrogenase (ubiquinone 8 as acceptor) | L-Malate + Ubiquinone-8 -> Oxaloacetate + Ubiquinol-8 | cytosol | - | WP_028889760.1 | -
MDH3: Malate dehydrogenase (menaquinone 8 as acceptor) | L-Malate + Menaquinone 8 -> Menaquinol 8 + Oxaloacetate | cytosol | - | WP_028889760.1 | -